Organism: Segatella copri. Proteins placed by automatic annotation (unreviewed entries).

Sub-pathway: UDP-alpha-D-glucuronate from UDP-alpha-D-glucose
Step 1 of 1: UDP-glucose 6-dehydrogenase (EC 1.1.1.22). Genes: F7D20_12625 (A0A6A7WEG1)
  UDP-alpha-D-glucose + 2 NAD(+) + H2O = UDP-alpha-D-glucuronate + 2 NADH + 3 H(+) [RHEA:23596]

Pathway: UDP-alpha-D-glucuronate biosynthesis (nucleotide-sugar biosynthesis) in Segatella copri.
